Protein processing in endoplasmic reticulum - Lingula anatina
KEGG pathway lak04141
Organism: Lingula anatina (Eukaryotes > Animals > other Protostomes > Brachiopoda)
Projected from a reference pathway through KEGG orthologs, so not all of it need apply to this organism.
Class: Genetic Information Processing > Folding, sorting and degradation

[Interactions and regulation (reference wiring, genes placed by orthology)]
LOC106172041/LOC106154800 binds 106176654 [SEC23]/LOC106157605/LOC106181958 and 106181957 [SAR1].
106166070 [PREB] activates 106181957 [SAR1].
106161318 [ERO1LB]/106166635 [ERO1LB] activates LOC106177788 group (LOC106177788, LOC106159818, 106175982 [PDIA6], LOC106169011, 106174160 [TXNDC5]).
106174712 [BCAP31]/106174713 [BCAP31] binds the complex of 106157869 [SSR1] group (106157869 [SSR1], 106168543 [SSR2], 106166776 [SSR3], 106155651 [SSR4], 106166580 [SSR4]) + 106156180 [SEC61A]/106172847 [SEC61A]/LOC106164352.
LOC106166377/112042552 [SVIP] inhibits 106155096 [UBXN1_4] group (106155096 [UBXN1_4], 106181698 [UBXN1_4], 106166578 [UBXN6], 106165763 [UBXN8], 106174878 [NSFL1C]) and 106172374 [NPLOC4].
LOC106166377/112042552 [SVIP] binds LOC106165034.
106155096 [UBXN1_4] group binds LOC106165034.
106172374 [NPLOC4] binds LOC106165034 and 106153857 [UFD1].
106165642 [EIF2S1] activates 106171294 [ATF4]/106174243 [ATF4].
106155106 [WFS1] inhibits 106152447 [ATF6B]/106155458 [ATF6B].
LOC106154537 activates 106152529 [TRAF2] group (106152529 [TRAF2], 106156836 [TRAF2], 106157982 [TRAF2], 106165819 [TRAF2], 106167630 [TRAF2], 106171106 [TRAF2], 106174963 [TRAF2], 106179037 [TRAF2]) and LOC106156947/106156951 [XBP1].
106162799 [MAP2K7]/LOC106179864 activates LOC106176904.

[Genes]
106156180: protein transport protein Sec61 subunit alpha [K10956]
106172847: protein transport protein Sec61 subunit alpha [K10956]
LOC106164352 (106164352): protein transport protein Sec61 subunit beta-like [K09481]
106157177: translocation protein SEC62-like [K12275]
LOC106152096 (106152096): translocation protein SEC63 homolog [K09540]
106150524: dolichyl-diphosphooligosaccharide--protein glycosyltransferase subunit 1 [K12666]
106167812: dolichyl-diphosphooligosaccharide--protein glycosyltransferase subunit 2 [K12667]
106176817: dolichyl-diphosphooligosaccharide--protein glycosyltransferase 48 kDa subunit-like [K12670]
106178335: dolichyl-diphosphooligosaccharide--protein glycosyltransferase 48 kDa subunit-like [K12670]
106162616: dolichyl-diphosphooligosaccharide--protein glycosyltransferase subunit STT3A [K07151; EC 2.4.99.18]
106163816: dolichyl-diphosphooligosaccharide--protein glycosyltransferase subunit STT3B-like [K07151; EC 2.4.99.18]
106175557: dolichyl-diphosphooligosaccharide--protein glycosyltransferase subunit STT3B [K07151; EC 2.4.99.18]
106181481: dolichyl-diphosphooligosaccharide--protein glycosyltransferase subunit STT3A-like [K07151; EC 2.4.99.18]
106153027: tumor suppressor candidate 3 [K19478]
106164758: tumor suppressor candidate 3-like [K19478]
106180337: oligosaccharyltransferase complex subunit ostc-B [K26501]
106154304: transmembrane protein 258 [K26502]
106150983: keratinocyte-associated protein 2 [K28202]
106158814: mannosyl-oligosaccharide glucosidase [K01228; EC 3.2.1.106]
106155914: ribosome-binding protein 1-like isoform X1 [K14000]
106158493: nucleotide exchange factor SIL1 isoform X1 [K14001]
106165256: hypoxia up-regulated protein 1 isoform X1 [K09486]
LOC106154702 (106154702): 78 kDa glucose-regulated protein [K09490; EC 5.6.1.10]
106175184: dnaJ homolog subfamily B member 11 [K09517]
106164297: dnaJ homolog subfamily C member 1 [K09521]
LOC106156992 (106156992): dnaJ homolog subfamily C member 3 [K09523]
106177256: dnaJ homolog subfamily C member 3-like [K09523]
106163023: dnaJ homolog subfamily C member 10 [K09530; EC 1.8.4.-]
106167272: dnaJ homolog subfamily C member 10-like [K09530; EC 1.8.4.-]
106155236: endoplasmin [K09487]
106165564: neutral alpha-glucosidase AB isoform X1 [K05546; EC 3.2.1.207]
106158762: glucosidase 2 subunit beta [K08288]
106175847: glucosidase 2 subunit beta isoform X1 [K08288]
106158092: calnexin isoform X1 [K08054]
106176375: calnexin isoform X1 [K08054]
106158083: LOW QUALITY PROTEIN: protein disulfide-isomerase A3-like [K08056; EC 5.3.4.1]
106163893: calreticulin-like [K08057]
106181834: mannosyl-oligosaccharide 1,2-alpha-mannosidase IA [K01230; EC 3.2.1.113]
106161727: endoplasmic reticulum mannosyl-oligosaccharide 1,2-alpha-mannosidase [K23741; EC 3.2.1.209]
106176115: endoplasmic reticulum mannosyl-oligosaccharide 1,2-alpha-mannosidase-like [K23741; EC 3.2.1.209]
106152075: vesicular integral-membrane protein VIP36 isoform X1 [K10082]
106170000: protein ERGIC-53-like isoform X1 [K10080]
106172155: protein ERGIC-53 isoform X1 [K10080]
106166070: prolactin regulatory element-binding protein isoform X1 [K14003]
106181957: GTP-binding protein SAR1 isoform X1 [K07953; EC 3.6.5.-]
LOC106172041 (106172041): protein SEC13 homolog [K14004]
LOC106154800 (106154800): protein transport protein Sec31A-like [K14005]
106176654: protein transport protein Sec23A isoform X1 [K14006]
LOC106157605 (106157605): protein transport protein Sec24C isoform X1 [K14007]
LOC106181958 (106181958): protein transport protein Sec24A [K14007]
LOC106174114 (106174114): UDP-glucose:glycoprotein glucosyltransferase 1 isoform X1 [K11718; EC 2.4.1.-]
LOC106175413 (106175413): ER degradation-enhancing alpha-mannosidase-like protein 1 [K10084]
106152880: ER degradation-enhancing alpha-mannosidase-like protein 2 [K10085]
106173652: ER degradation-enhancing alpha-mannosidase-like protein 3 [K10086]
LOC106173659 (106173659): ER degradation-enhancing alpha-mannosidase-like protein 3 isoform X1 [K10086]
LOC106177788 (106177788): protein disulfide-isomerase 2 isoform X1 [K09580; EC 5.3.4.1]
LOC106159818 (106159818): protein disulfide-isomerase A4 [K09582; EC 5.3.4.1]
106175982: protein disulfide-isomerase A6 homolog isoform X1 [K09584; EC 5.3.4.1]
LOC106169011 (106169011): endoplasmic reticulum resident protein 29 [K09586]
106174160: thioredoxin domain-containing protein 5 [K13984; EC 5.3.4.1]
106161318: ERO1-like protein beta isoform X1 [K10976; EC 1.8.4.-]
106166635: ERO1-like protein beta isoform X1 [K10976; EC 1.8.4.-]
106167110: protein OS-9 [K10088]
106152475: endoplasmic reticulum lectin 1 [K14008]
106157861: endoplasmic reticulum lectin 1-like [K14008]
106157869: translocon-associated protein subunit alpha [K13249]
106168543: translocon-associated protein subunit beta [K13250]
106166776: translocon-associated protein subunit gamma-like [K13251]
106155651: translocon-associated protein subunit delta [K04571]
106166580: translocon-associated protein subunit delta-like [K04571]
106174712: B-cell receptor-associated protein 31 isoform X1 [K14009]
106174713: B-cell receptor-associated protein 29-like [K14009]
LOC106167845 (106167845): translocating chain-associated membrane protein 1-like 1 [K14010]
106180419: derlin-1 [K11519]
106181715: derlin-1-like [K11519]
106155209: derlin-2 isoform X1 [K13989]
106155096: UBX domain-containing protein 4 [K24348]
106181698: UBX domain-containing protein 1-A [K24348]
106166578: UBX domain-containing protein 6-like [K14011]
106165763: UBX domain-containing protein 8 [K24351]
106174878: NSFL1 cofactor p47 [K14012]
LOC106166377 (106166377): small VCP/p97-interacting protein [K14014]
112042552: small VCP/p97-interacting protein-like [K14014]
LOC106165034 (106165034): transitional endoplasmic reticulum ATPase isoform X1 [K13525]
106172374: nuclear protein localization protein 4 homolog [K14015]
106153857: ubiquitin recognition factor in ER-associated degradation protein 1 [K14016]
106152011: heat shock cognate 71 kDa protein [K03283]
106153171: heat shock 70 kDa protein 1B-like [K03283]
106161608: heat shock cognate 71 kDa protein isoform X1 [K03283]
106166564: heat shock cognate 71 kDa protein [K03283]
106174133: heat shock 70 kDa protein 1 [K03283]
106181032: heat shock 70 kDa protein 1B-like [K03283]
106181034: heat shock 70 kDa protein 1B-like [K03283]
LOC106172390 (106172390): dnaJ homolog subfamily A member 1 [K09502]
LOC106157834 (106157834): dnaJ homolog subfamily A member 2 isoform X1 [K09503]
106164915: dnaJ homolog subfamily B member 12 [K09518]
106178451: dnaJ homolog subfamily C member 5 isoform X1 [K09525]
106172755: heat shock protein 83 [K04079]
106179492: 97 kDa heat shock protein-like isoform X1 [K09485]
106153217: BAG family molecular chaperone regulator 1-like [K09555]
LOC106161646 (106161646): BAG family molecular chaperone regulator 1 [K09555]
LOC106157389 (106157389): BAG family molecular chaperone regulator 2 [K09556]
LOC106159158 (106159158): hsp70-binding protein 1-like [K09562]
106180906: hsp70-binding protein 1 [K09562]
LOC106171908 (106171908): protein lethal(2)essential for life [K09542]
106166566: ubiquitin thioesterase OTU1 [K13719; EC 3.1.2.-]
106158209: phospholipase A-2-activating protein [K14018]
106159994: phospholipase A-2-activating protein-like [K14018]
LOC106158469 (106158469): UV excision repair protein RAD23 homolog B [K10839]
LOC106162395 (106162395): ubiquilin-1 [K04523]
106173615: peptide-N(4)-(N-acetyl-beta- glucosaminyl)asparagine amidase [K01456; EC 3.5.1.52]
106177597: peptide-N(4)-(N-acetyl-beta- glucosaminyl)asparagine amidase-like [K01456; EC 3.5.1.52]
LOC106166740 (106166740): ataxin-3 isoform X1 [K11863; EC 3.4.22.-]
106175438: ubiquitin conjugation factor E4 B [K10597; EC 2.3.2.27]
106165642: eukaryotic translation initiation factor 2 subunit 1 [K03237]
106171294: activating transcription factor of chaperone [K04374]
106174243: cyclic AMP-dependent transcription factor ATF-4-like [K04374]
106152447: cyclic AMP-dependent transcription factor ATF-6 beta-like isoform X1 [K09049]
106155458: cyclic AMP-dependent transcription factor ATF-6 beta-like [K09049]
106155106: wolframin isoform X1 [K14020]
106159410: membrane-bound transcription factor site-1 protease-like [K08653; EC 3.4.21.112]
LOC106164261 (106164261): membrane-bound transcription factor site-1 protease-like [K08653; EC 3.4.21.112]
106171374: membrane-bound transcription factor site-2 protease-like [K07765; EC 3.4.24.85]
LOC106171385 (106171385): membrane-bound transcription factor site-2 protease isoform X1 [K07765; EC 3.4.24.85]
LOC106156947 (106156947): X-box-binding protein 1-like [K09027]
106156951: X-box-binding protein 1 [K09027]
LOC106154537 (106154537): serine/threonine-protein kinase/endoribonuclease IRE1 isoform X1 [K08852; EC 2.7.11.1, 3.1.26.-]
106152529: TNF receptor-associated factor 2-like [K03173; EC 2.3.2.27]
106156836: TNF receptor-associated factor 2 [K03173; EC 2.3.2.27]
106157982: TNF receptor-associated factor 2 [K03173; EC 2.3.2.27]
106165819: TNF receptor-associated factor 2-like [K03173; EC 2.3.2.27]
106167630: TNF receptor-associated factor 2 [K03173; EC 2.3.2.27]
106171106: TNF receptor-associated factor 2-like [K03173; EC 2.3.2.27]
106174963: TNF receptor-associated factor 2 [K03173; EC 2.3.2.27]
106179037: TNF receptor-associated factor 2 [K03173; EC 2.3.2.27]
106162799: dual specificity mitogen-activated protein kinase kinase 7-like [K04431; EC 2.7.12.2]
LOC106179864 (106179864): dual specificity mitogen-activated protein kinase kinase 7 [K04431; EC 2.7.12.2]
LOC106176904 (106176904): stress-activated protein kinase JNK [K04440; EC 2.7.11.24]
LOC106168833 (106168833): apoptosis regulator BAX [K02159]
LOC106156464 (106156464): bcl-2 homologous antagonist/killer-like [K14021]
106181879: bcl-2 homologous antagonist/killer-like [K14021]
106154582: E3 ubiquitin-protein ligase MARCH6 [K10661; EC 2.3.2.27]
106175523: E3 ubiquitin-protein ligase MARCH6 [K10661; EC 2.3.2.27]
106176480: ubiquitin-conjugating enzyme E2 J1 [K10578; EC 2.3.2.23]
106161538: ubiquitin-conjugating enzyme E2 J2 [K04554; EC 2.3.2.23]
106158342: ubiquitin-conjugating enzyme E2 G1 [K10575; EC 2.3.2.23]
106174552: ubiquitin-conjugating enzyme E2 G2 [K04555; EC 2.3.2.23]
LOC106166555 (106166555): E3 ubiquitin-protein ligase synoviolin A [K10601; EC 2.3.2.27]
106151355: E3 ubiquitin-protein ligase RNF185-like [K10666; EC 2.3.2.27]
106162105: selenoprotein S isoform X1 [K14025]
106181161: selenoprotein S [K14025]
LOC106176103 (106176103): trichohyalin isoform X1 [K14026]
LOC106150884 (106150884): E3 ubiquitin-protein ligase AMFR [K10636; EC 2.3.2.36]
LOC106167357 (106167357): E3 ubiquitin-protein ligase CHIP [K09561; EC 2.3.2.27]
106168143: ubiquitin-conjugating enzyme E2-17 kDa [K06689; EC 2.3.2.23]
106168144: ubiquitin-conjugating enzyme E2-17 kDa-like [K06689; EC 2.3.2.23]
106168145: ubiquitin-conjugating enzyme E2-17 kDa-like [K06689; EC 2.3.2.23]
106166390: E3 ubiquitin-protein ligase parkin isoform X1 [K04556; EC 2.3.2.31]
106150763: RING-box protein 1 [K03868; EC 2.3.2.32]
LOC106151079 (106151079): cullin-1 [K03347]
106170279: cullin-1 [K03347]
LOC106181029 (106181029): S-phase kinase-associated protein 1 [K03094]
LOC106162805 (106162805): F-box only protein 44 isoform X1 [K10100]
